Galactose metabolism in Brevibacterium sanguinis

Class: Carbohydrate metabolism. Proteins placed by automatic annotation (unreviewed entries).

Member: UDP-glucose 4-epimerase (EC 5.1.3.2). Genes: DFO65_10141 (A0A366IML5)
  UDP-alpha-D-glucose = UDP-alpha-D-galactose [RHEA:22168]
